Pentose phosphate pathway in Amylolactobacillus amylophilus DSM 20533 JCM 1125

Genome GCF_001936335.1 (Bacilli); 6 of 8 orthologous groups present.

- Zwf, Glucose-6-phosphate dehydrogenase (COG0364; EC 1.1.1.49): LA20533_RS01680 (WP_056946466.1, 477 aa)
- Pgl, 6-phosphogluconolactonase (COG0363; EC 3.1.1.31): LA20533_RS04245 (WP_054746066.1, 236 aa)
- Gnd, 6-phosphogluconate dehydrogenase (COG0362; EC 1.1.1.44): LA20533_RS00955 (WP_056946968.1, 474 aa)
- Rpe, Ribulose-5-phosphate 3-epimerase (COG0036; EC 5.1.3.1): LA20533_RS04755 (WP_056947350.1, 212 aa)
- RpiA, Ribose 5-phosphate isomerase A (COG0120; EC 5.3.1.6): LA20533_RS01975 (WP_056946529.1, 228 aa)
- RpiB, Ribose 5-phosphate isomerase B (COG0698; EC 5.3.1.6): LA20533_RS03400 (WP_054746457.1, 143 aa), LA20533_RS03405 (WP_056945893.1, 172 aa)
Not found in this genome: TktA (COG0021), TalB (COG0176)
